S-adenosylmethioninamine biosynthesis in Sylvia atricapilla

Class: Amine and polyamine biosynthesis. Proteins placed by automatic annotation (unreviewed entries).

Sub-pathway: S-adenosylmethioninamine from S-adenosyl-L-methionine
Step 1 of 1: adenosylmethionine decarboxylase (EC 4.1.1.50). Genes: Amd1 (SYLATR_R06354, A0A7K7E1J6)
  S-adenosyl-L-methionine + H(+) = S-adenosyl 3-(methylsulfanyl)propylamine + CO2 [RHEA:15981]
